TCA cycle II (plants and fungi)

Organism: Micromonas pusilla CCMP1545
Source: MpusillaCyc enzyme list, placed on PMN pathways by enzyme name (computationally predicted pathway/genome database)

Identifier: PWY-5690
Synonyms: TCA cycle -- aerobic respiration; tricarboxylic acid cycle; citric acid cycle; Szent-Gyorgyi-Krebs cycle; Krebs cycle
Pathway class: TCA cycle
Part of: superpathway of cytosolic glycolysis (plants), pyruvate dehydrogenase and TCA cycle
Evidence in the reference record: computational

Summary (from the reference record of this pathway):
One of the main differences between the eukaryotic TCA cycle (described in this pathway) and the prokaryotic TCA cycle I (prokaryotic) is that the later contains an alternative route between (S)-malate and oxaloacetate, catalyzed by the enzyme malate:quinone oxidoreductase (EC 1.1.99.16). That enzyme is found in some bacteria, but is absence from most eukaryotes, in which the reaction is catalyzed only by the mitochondrial malate dehydrogenase (EC 1.1.1.37). Another difference concerns the enzyme isocitrate dehydrogenase. Prokaryotes possess only an isocitrate dehydrogenase (NADP-dependent) form, which supports both respiration via the TCA cycle and glutamate biosynthesis for anabolic reactions. Eukaryotes, on the other hand, have two types of the enzyme - NADP-dependent forms (EC 1.1.1.42) and NAD-dependent forms (EC 1.1.1.41). It has been shown that the NADP-dependent enzymes are involved primarily in glutamate biosynthesis, while the NAD-dependent enzymes are involved in respiration [PMID 2198251].

Reaction steps:
1. fumarate + H2O <=> (S)-malate (EC 4.2.1.2; FUMHYDR-RXN)
   enzyme: fumarase C, encoded by E_GW1.1.390.1, MICPUC2.PG.C_40085
   follows step 9
2. (S)-malate + NAD+ <=> oxaloacetate + NADH + H+ (EC 1.1.1.37; MALATE-DEH-RXN)
   enzyme: malate dehydrogenase, encoded by FGENESH2_KG.C_2_T20073, MICPUC2.E_GW1.12.58.1, FGENESH2_KG.C_60004, MICPUC2.PM.C_SCAFFOLD_1000029, E_GW1.4.1256.1, FGENESH3_KG.11_29_ISOTIG01016, MICPUC2.PM.C_110041, GENEWISE1.C_3_T10309, MICPUC2.GW1.8.76.1
3. acetyl-CoA + H2O + oxaloacetate => citrate + coenzyme A + H+ (EC 2.3.3.3, 2.3.3.16, 2.3.3.1; CITSYN-RXN)
   enzyme: citrate synthase, encoded by MICPUC2.EUGENE.0000160292, MICPUC2.PM.C_SCAFFOLD_2000017, GENEMARK1.C_100219
4. citrate <=> cis-aconitate + H2O (EC 4.2.1.3; ACONITATEDEHYDR-RXN)
   enzyme: aconitase, encoded by MICPUC2.GENEWISE1PLUS.C_20328, _PG.C_SCAFFOLD_14000103
5. cis-aconitate + H2O <=> D-threo-isocitrate (EC 4.2.1.3; ACONITATEHYDR-RXN)
   enzyme: aconitase, encoded by MICPUC2.GENEWISE1PLUS.C_20328, _PG.C_SCAFFOLD_14000103
6. NAD+ + D-threo-isocitrate => 2-oxoglutarate + NADH + CO2 (EC 1.1.1.286, 1.1.1.41; ISOCITRATE-DEHYDROGENASE-NAD+-RXN)
   enzyme: isocitrate dehydrogenase, encoded by MICPUC2.E_GW1.3.380.1, _PG.C_SCAFFOLD_14000103
7. 2-oxoglutarate + coenzyme A + NAD+ => succinyl-CoA + CO2 + NADH (EC 1.2.1.105; 2OXOGLUTARATEDEH-RXN)
   no enzyme is linked to this step in the database
8. succinyl-CoA + ADP + phosphate <=> succinate + coenzyme A + ATP (EC 6.2.1.5; SUCCCOASYN-RXN)
   enzyme: succinyl-CoA synthetase, encoded by E_GW1.6.37.1, MICPUC2.PM.C_10002
9. an electron-transfer quinone + succinate [in] <=> an electron-transfer quinol + fumarate [in] (EC 1.3.5.1; RXN-14971; location: inner membrane (sensu Gram-negative Bacteria))
   enzyme: succinate dehydrogenase, encoded by GENEWISE1PLUS.C_15_T20141, PM.C_90285

Genes (21): E_GW1.1.390.1, MICPUC2.PG.C_40085, FGENESH2_KG.C_2_T20073, MICPUC2.E_GW1.12.58.1, FGENESH2_KG.C_60004, MICPUC2.PM.C_SCAFFOLD_1000029, E_GW1.4.1256.1, FGENESH3_KG.11_29_ISOTIG01016, MICPUC2.PM.C_110041, GENEWISE1.C_3_T10309, MICPUC2.GW1.8.76.1, MICPUC2.EUGENE.0000160292, MICPUC2.PM.C_SCAFFOLD_2000017, GENEMARK1.C_100219, MICPUC2.GENEWISE1PLUS.C_20328, _PG.C_SCAFFOLD_14000103, MICPUC2.E_GW1.3.380.1, E_GW1.6.37.1, MICPUC2.PM.C_10002, GENEWISE1PLUS.C_15_T20141, PM.C_90285
